Heme A biosynthesis in Flavobacterium araucananum

Class: Porphyrin-containing compound metabolism. Proteins placed by automatic annotation (unreviewed entries).

Sub-pathway: heme A from heme O
Step 1 of 1: heme a synthase (EC 1.17.99.9). Genes: ctaA (B0A64_06640, A0A227PFZ8)
  Fe(II)-heme o + 2 A + H2O = Fe(II)-heme a + 2 AH2 [RHEA:63388]
